Polypeptide chain elongation in Psychrobacillus lasiicapitis

Class: Protein biosynthesis. Proteins placed by automatic annotation (unreviewed entries).

Other members. Genes: efp (FG382_08605, A0A544TAT9)
